AGORA2 Enorma timonensis GD5: Purine synthesis
Organism: Enorma timonensis GD5
11 reactions and 10 genes.

- N6-(1,2-Dicarboxyethyl)-AMP <-> AMP + Fumarate in the cytosol. adenylsuccinate lyase (EC 4.3.2.2), encoded by BN423_RS09960. Rhea 16856; KEGG R01083; MetaNetX MNXR95493.
- (S)-2-[5-Amino-1-(5-phospho-D-ribosyl)imidazole-4-carboxamido]succinate <-> 5-Amino-1-(5-Phospho-D-ribosyl)imidazole-4-carboxamide + Fumarate in the cytosol. adenylosuccinate lyase (EC 4.3.2.2), encoded by BN423_RS09960. MetaNetX MNXR95494.
- 10-Formyltetrahydrofolate + 5-Amino-1-(5-Phospho-D-ribosyl)imidazole-4-carboxamide <-> 5-Formamido-1-(5-phospho-D-ribosyl)imidazole-4-carboxamide + 5,6,7,8-Tetrahydrofolate in the cytosol. Phosphoribosylaminoimidazolecarboxamide Formyltransferase (EC 2.1.2.3), encoded by BN423_RS05615 and BN423_RS05615. Rhea 22195; KEGG R04560; MetaNetX MNXR95639.
- H2O + IMP <-> 5-Formamido-1-(5-phospho-D-ribosyl)imidazole-4-carboxamide in the cytosol. IMP Cyclohydrolase (EC 2.1.2.3, 3.5.4.10), encoded by BN423_RS05615 and BN423_RS05615. Rhea 18448; KEGG R01127; MetaNetX MNXR100783.
- L-glutamine + H2O + 5-Phospho-alpha-D-ribose 1-diphosphate -> L-glutamate + Diphosphate + 5-Phospho-beta-D-ribosylamine in the cytosol. Glutamine Phosphoribosyldiphosphate Amidotransferase (EC 2.4.2.14), encoded by BN423_RS10420 or BN423_RS04280. Rhea 14908; KEGG R01072; MetaNetX MNXR100287.
- ATP + Glycine + 5-Phospho-beta-D-ribosylamine -> ADP + N1-(5-Phospho-D-ribosyl)glycinamide + H+ + phosphate in the cytosol. phosphoribosylglycinamide synthetase (EC 6.3.4.13), encoded by BN423_RS06395. MetaNetX MNXR69784.
- 10-Formyltetrahydrofolate + N1-(5-Phospho-D-ribosyl)glycinamide -> N2-Formyl-N1-(5-phospho-D-ribosyl)glycinamide + H+ + 5,6,7,8-Tetrahydrofolate in the cytosol. phosphoribosylglycinamide formyltransferase, irreversible (EC 2.1.2.2), encoded by BN423_RS09555. MetaNetX MNXR2551.
- ATP + N2-Formyl-N1-(5-phospho-D-ribosyl)glycinamide + L-glutamine + H2O -> ADP + 2-(Formamido)-N1-(5-phospho-D-ribosyl)acetamidine + L-glutamate + H+ + phosphate in the cytosol. Phosphoribosylformylglycinamidine Synthase (EC 6.3.5.3), encoded by BN423_RS03975 and unknown gene and BN423_RS03975. MetaNetX MNXR103165.
- ATP + 2-(Formamido)-N1-(5-phospho-D-ribosyl)acetamidine -> ADP + 5-amino-1-(5-phospho-D-ribosyl)imidazole + 2 H+ + phosphate in the cytosol. phosphoribosylaminoimidazole synthase (EC 6.3.3.1), encoded by BN423_RS09565. MetaNetX MNXR103157.
- 5-amino-1-(5-phospho-D-ribosyl)imidazole + ATP + Bicarbonate -> 5-amino-1-(5-phospho-D-ribosyl)imidazole-4-carboxylate + ADP + H+ + phosphate in the cytosol. Phosphoribosylaminoimidazole carboxylase (EC 4.1.1.21), encoded by unknown gene and BN423_RS09980. MetaNetX MNXR79878.
- 5-amino-1-(5-phospho-D-ribosyl)imidazole-4-carboxylate + L-aspartate + ATP -> (S)-2-[5-Amino-1-(5-phospho-D-ribosyl)imidazole-4-carboxamido]succinate + ADP + H+ + phosphate in the cytosol. phosphoribosylaminoimidazolesuccinocarboxamide synthase (EC 6.3.2.6), encoded by BN423_RS09930. MetaNetX MNXR103158.